Lactobacillus kisonensis DSM 19906 = JCM 15041 (Tjmoutinho/Lactobacillus): Phenylpropanoid biosynthesis
Organism: Lentilactobacillus kisonensis DSM 19906 = JCM 15041
4 reactions and 2 genes.
The model file names no subsystems; reactions are grouped by the subsystem or pathway that their identifiers have in BiGG, VMH, KEGG or MetaCyc, so a group may be only a fragment of its pathway.

1. sinapoyl aldehyde:NAD oxidoreductase (rxn05142_c), EC 1.2.1.68
   H2O + NAD + Sinapaldehyde ⇌ NADH + 2 H+ + Sinapate  (cytosol)
   Genes: 1423766_._3_._peg_._2024 or 1423766_._3_._peg_._2026

2. sinapoyl aldehyde:NADP oxidoreductase (rxn05143_c), EC 1.2.1.68
   H2O + NADP + Sinapaldehyde ⇌ NADPH + 2 H+ + Sinapate  (cytosol)
   Genes: 1423766_._3_._peg_._2024 or 1423766_._3_._peg_._2026

3. Coniferyl aldehyde:NAD oxidoreductase (rxn03970_c), EC 1.2.1.68
   H2O + NAD + Ferulaldehyde ⇌ NADH + 2 H+ + Ferulate  (cytosol)
   Genes: 1423766_._3_._peg_._2024 or 1423766_._3_._peg_._2026

4. Coniferyl aldehyde:NADP oxidoreductase (rxn03971_c), EC 1.2.1.68
   H2O + NADP + Ferulaldehyde ⇌ NADPH + 2 H+ + Ferulate  (cytosol)
   Genes: 1423766_._3_._peg_._2024 or 1423766_._3_._peg_._2026

Genes: 1423766_._3_._peg_._2024, 1423766_._3_._peg_._2026